A KEGG organism pathway
Organism: Horticoccus luteus (Prokaryotes > Bacteria > Verrucomicrobiota > Horticoccus)
The steps and any description are KEGG's general ones. This genome's genes are matched to them by orthology.

Reaction sequence 1:
Step 1: L-Glutamate => L-Glutamyl-tRNA(Glu). tRNA(Glu) + L-Glutamate + ATP <=> L-Glutamyl-tRNA(Glu) + Diphosphate + AMP (R05578, EC 6.1.1.17). Catalysed by glutamyl-tRNA synthetase: gluQRS (K0B96_04905), K0B96_07045.
Step 2: L-Glutamyl-tRNA(Glu) => (S)-4-Amino-5-oxopentanoate. L-Glutamyl-tRNA(Glu) + NADPH + H+ <=> (S)-4-Amino-5-oxopentanoate + tRNA(Glu) + NADP+ (R04109, EC 1.2.1.70). Catalysed by glutamyl-tRNA reductase: hemA (K0B96_04950).
Step 3: (S)-4-Amino-5-oxopentanoate => 5-Aminolevulinate. 5-Aminolevulinate <=> (S)-4-Amino-5-oxopentanoate (R02272, EC 5.4.3.8). Catalysed by glutamate-1-semialdehyde 2,1-aminomutase: hemL (K0B96_10580).
Step 4: 5-Aminolevulinate => Porphobilinogen. 2 5-Aminolevulinate <=> Porphobilinogen + 2 H2O (R00036, EC 4.2.1.24). Catalysed by porphobilinogen synthase: hemB (K0B96_03420).
Step 5: Porphobilinogen => Hydroxymethylbilane. 4 Porphobilinogen + H2O <=> Hydroxymethylbilane + 4 Ammonia (R00084, EC 2.5.1.61). Catalysed by hydroxymethylbilane synthase: hemC (K0B96_09895).
Step 6: Hydroxymethylbilane => Uroporphyrinogen III. Hydroxymethylbilane <=> Uroporphyrinogen III + H2O (R03165, EC 4.2.1.75). Catalysed by uroporphyrinogen III methyltransferase / synthase: K0B96_09890.
Step 7: Uroporphyrinogen III => Coproporphyrinogen III. Uroporphyrinogen III <=> Coproporphyrinogen III + 4 CO2 (R03197, EC 4.1.1.37). Catalysed by uroporphyrinogen decarboxylase: hemE (K0B96_06205).
Step 8: Coproporphyrinogen III => Protoporphyrinogen IX. Coproporphyrinogen III + Oxygen <=> Protoporphyrinogen IX + 2 CO2 + 2 H2O (R03220, EC 1.3.3.3). Catalysed by coproporphyrinogen III oxidase: hemF (K0B96_06210). Alternatively: Coproporphyrinogen III + 2 S-Adenosyl-L-methionine <=> Protoporphyrinogen IX + 2 CO2 + 2 L-Methionine + 2 5'-Deoxyadenosine (R06895, EC 1.3.98.3). Catalysed by oxygen-independent coproporphyrinogen III oxidase: hemN (K0B96_16525).
Step 9: Protoporphyrinogen IX => Protoporphyrin. Protoporphyrinogen IX + 3 Oxygen <=> Protoporphyrin + 3 Hydrogen peroxide (R03222, EC 1.3.3.4). Catalysed by protoporphyrinogen/coproporphyrinogen III oxidase: hemG (K0B96_06200).
Step 10: Protoporphyrin => Heme. Protoporphyrin + Fe2+ <=> Heme + 2 H+ (R00310, EC 4.98.1.1). Catalysed by protoporphyrin/coproporphyrin ferrochelatase: hemH (K0B96_12690).

Reaction sequence 2 (genes listed for only part of it):
Step 1: L-Glutamyl-tRNA(Glu) => (S)-4-Amino-5-oxopentanoate. Reaction R04109 (hemA), as in step 2 of reaction sequence 1.
Step 2: (S)-4-Amino-5-oxopentanoate => 5-Aminolevulinate. Reaction R02272 (hemL), as in step 3 of reaction sequence 1.
Step 3: 5-Aminolevulinate => Porphobilinogen. Reaction R00036 (hemB), as in step 4 of reaction sequence 1.
Step 4: Porphobilinogen => Hydroxymethylbilane. Reaction R00084 (hemC), as in step 5 of reaction sequence 1.
Step 5: Hydroxymethylbilane => Uroporphyrinogen III. Reaction R03165 (K0B96_09890), as in step 6 of reaction sequence 1.
Step 6: Uroporphyrinogen III => Coproporphyrinogen III. Reaction R03197 (hemE), as in step 7 of reaction sequence 1.
Step 7: Coproporphyrinogen III => Coproporphyrin III. Coproporphyrinogen III + 3 Oxygen <=> Coproporphyrin III + 3 Hydrogen peroxide (R04178, EC 1.3.3.15). Catalysed by protoporphyrinogen/coproporphyrinogen III oxidase: hemG.
Step 8: Coproporphyrin III => Fe-coproporphyrin III. Fe-coproporphyrin III + 2 H+ <=> Coproporphyrin III + Fe2+ (R11329, EC 4.99.1.9). Catalysed by protoporphyrin/coproporphyrin ferrochelatase: hemH.
Step 9: Fe-coproporphyrin III => Heme. Reaction R11522. No gene is listed for this step.

Further reactions:
Uroporphyrinogen III => Precorrin 2. 2 S-Adenosyl-L-methionine + Uroporphyrinogen III <=> 2 S-Adenosyl-L-homocysteine + Precorrin 2 (R03194, EC 2.1.1.107). Catalysed by uroporphyrin-III C-methyltransferase: cobA (K0B96_12020); uroporphyrinogen III methyltransferase / synthase: K0B96_09890.
Uroporphyrinogen I => Coproporphyrinogen I. Uroporphyrinogen I <=> Coproporphyrinogen I + 4 CO2 (R04972, EC 4.1.1.37). Catalysed by uroporphyrinogen decarboxylase: hemE.
3-Hydroxyethylbacteriochlorophyllide a => Bacteriochlorophyllide a. 3-Hydroxyethylbacteriochlorophyllide a + NAD+ <=> Bacteriochlorophyllide a + NADH + H+ (R09055, EC 1.1.1.396). Catalysed by bacteriochlorophyllide a dehydrogenase: K0B96_14295.
Fe2+ => Fe3+. Oxygen + 4 Fe2+ + 4 H+ <=> 4 Fe3+ + 2 H2O (R00078, EC 1.16.3.1). Catalysed by bacterioferritin: K0B96_02700.
Heme => Heme O. Heme + H2O + trans,trans-Farnesyl diphosphate <=> Heme O + Diphosphate (R07411, EC 2.5.1.141). Catalysed by heme o synthase: cyoE (K0B96_05045).
Heme O => Heme A. Heme O + H2O + 2 Acceptor <=> Heme A + 2 Reduced acceptor (R07412, EC 1.17.99.9). Catalysed by heme a synthase: K0B96_05050.

This pathway is Porphyrin metabolism - Horticoccus luteus.
KEGG pathway ole00860
Class: Metabolism > Metabolism of cofactors and vitamins

Porphyrins are a group of chemical compounds with the backbone ring structure consisting of four linked pyrrole units. Metal complexes of porphyrins, as well as those of corrinoids with the one-carbon shorter ring structure, play important biological roles. They include iron-containing heme, magnesium-containing chlorophyll, nickel-containing coenzyme F430 and cobalt-containing cobamide (such as vitamin B12 coenzyme) as shown in this map.

Modules complete in this genome:
Heme biosynthesis, plants and bacteria, glutamate => heme (M00121)
